Glycolysis in Confluentibacter flavum

Class: Carbohydrate degradation. Proteins placed by automatic annotation (unreviewed entries).

Sub-pathway: D-glyceraldehyde 3-phosphate and glycerone phosphate from D-glucose
Step 2 of 4: glucose-6-phosphate isomerase (EC 5.3.1.9). Genes: pgi (CSW08_05220, A0A2N3HLI8)
  alpha-D-glucose 6-phosphate = beta-D-fructose 6-phosphate [RHEA:11816]
Step 3 of 4: 6-phosphofructokinase (EC 2.7.1.11). Genes: pfkA (CSW08_02970, A0A2N3HME9)
  beta-D-fructose 6-phosphate + ATP = beta-D-fructose 1,6-bisphosphate + ADP + H(+) [RHEA:16109]
Step 4 of 4: fructose-bisphosphate aldolase (EC 4.1.2.13). Genes: CSW08_17445 (A0A2N3HFP3)
  beta-D-fructose 1,6-bisphosphate = D-glyceraldehyde 3-phosphate + dihydroxyacetone phosphate [RHEA:14729]

Sub-pathway: D-glyceraldehyde 3-phosphate from glycerone phosphate
Step 1 of 1: triose-phosphate isomerase (EC 5.3.1.1). Genes: tpiA (CSW08_04765, A0A2N3HMS1)
  D-glyceraldehyde 3-phosphate = dihydroxyacetone phosphate [RHEA:18585]

Sub-pathway: pyruvate from D-glyceraldehyde 3-phosphate
Step 2 of 5: phosphoglycerate kinase (EC 2.7.2.3). Genes: pgk (CSW08_06810, A0A2N3HLC5)
  (2R)-3-phosphoglycerate + ATP = (2R)-3-phospho-glyceroyl phosphate + ADP [RHEA:14801]
Step 3 of 5: phosphoglycerate mutase (2,3-diphosphoglycerate-dependent) (EC 5.4.2.11); phosphoglycerate mutase (2,3-diphosphoglycerate-independent) (EC 5.4.2.12). Genes: gpmI (CSW08_17470, A0A2N3HFM8)
  (2R)-2-phosphoglycerate = (2R)-3-phosphoglycerate [RHEA:15901]
Step 4 of 5: phosphopyruvate hydratase (EC 4.2.1.11). Genes: eno (CSW08_08050, A0A2N3HKB1)
  (2R)-2-phosphoglycerate = phosphoenolpyruvate + H2O [RHEA:10164]
Step 5 of 5: pyruvate kinase (EC 2.7.1.40). Genes: pyk (CSW08_05720, A0A2N3HLS3)
  pyruvate + ATP = phosphoenolpyruvate + ADP + H(+) [RHEA:18157]
